Organism: Rattus norvegicus (translated from human by orthology)

Regulation collected from pathway and interaction resources:
1. A0A0G2K736 inhibits [this gene product] [SPIKE; PMID 15620353]
2. A6HJT0 activates [this gene product] [SIGNOR; PMID 22309736]
3. Wnt9a activates [this gene product] [SIGNOR; PMID 22309736]
4. Signalling regulators without a cited paper, each acts on [this gene product]: A6HRX7, A6HRY0 [CellChatDB]
5. Signalling regulators without a cited paper, each activates [this gene product]: Jun, Mapk1, Mapk3, Sp1 [Wang]; Pate3 [KEGG]
6. A0A0G2JSI8 regulates transcription of [this gene product] [HTRIdb; PMID 20610535]
7. A6KF20 induces transcription of [this gene product] [ExTRI, NTNU.Curated; PMID 17961150]
8. Aire induces transcription of [this gene product] [TRRUST, DoRothEA confidence D; PMID 17687331]
9. Binding partners, no direction known: Chrnd [BioGRID, HPRD; PMID 7695910, 8910344]

Target: Chrna1
Identifier: P25108
Protein name: Acetylcholine receptor subunit alpha